EMBL GEMs Novosphingobium rosa NBRC 15208: Glucan Metabolism
Organism: Novosphingobium rosa NBRC 15208
5 reactions and 4 genes.
The model file names no subsystems; reactions are grouped by the subsystem or pathway that their identifiers have in BiGG, VMH, KEGG or MetaCyc, so a group may be only a fragment of its pathway.

reaction | equation | compartment | EC | gene rule | PMID
Glucan hydrolysis by beta-1,4- and beta-1,3 glucosidase | 3 H2O + Beta-1,3/1,4-glucan (Barley, n=4, Glc beta1->3,4 Glc) → 4 D-Glucose | cytosol | - | WP_068092131.1 or WP_084455305.1 or WP_084455515.1 | -
Glucan hydrolysis by beta-1,4- and beta-1,3 glucosidase | 5 H2O + Beta-1,3/1,4-glucan (Barley, n=6, Glc beta1->3,4 Glc) → 6 D-Glucose | cytosol | - | WP_068092131.1 or WP_084455305.1 or WP_084455515.1 | -
Glucan hydrolysis by beta-1,4- and beta-1,3 glucosidase | 249 H2O + Beta-1,3/1,4-glucan (Barley, n=1500, Glc beta1->3,4 Glc) → 250 Beta-1,3/1,4-glucan (Barley, n=6, Glc beta1->3,4 Glc) | extracellular space | - | WP_068094239.1 | -
Glucan hydrolysis by beta-1,4- and beta-1,3 glucosidase | 309 H2O + Beta-1,3/1,4-glucan (Barley, n=1500, Glc beta1->3,4 Glc) → 180 Beta-1,3/1,4-glucan (Barley, n=4, Glc beta1->3,4 Glc) + 130 Beta-1,3/1,4-glucan (Barley, n=6, Glc beta1->3,4 Glc) | extracellular space | - | WP_068094239.1 | -
Glucan hydrolysis by beta-1,4- and beta-1,3 glucosidase | 374 H2O + Beta-1,3/1,4-glucan (Barley, n=1500, Glc beta1->3,4 Glc) → 375 Beta-1,3/1,4-glucan (Barley, n=4, Glc beta1->3,4 Glc) | extracellular space | - | WP_068094239.1 | -